Gut microbiome atlas model msp_1732: Ascorbate and aldarate metabolism
Organism: unclassified Prevotella (metagenomic species pangenome msp_1732)
3 reactions.
The model file names no subsystems; reactions are grouped by the subsystem or pathway that their identifiers have in BiGG, VMH, KEGG or MetaCyc, so a group may be only a fragment of its pathway.

1. rxn07486, EC 2.7.1.69
   L-Ascorbate + H+ + Protein N-pros-phosphohistidine => Protein histidine + L-Ascorbate 6-phosphate  (cytosol)

2. rxn07489, EC 3.1.3.-
   H2O + L-Galactose 1-phosphate => Phosphate + H+ + L-Galactose  (cytosol)

3. rxn07490, EC 1.1.1.122
   NAD + L-Galactose <=> NADH + H+ + L-Galactono-1,4-lactone  (cytosol)